Organism: Williamsia limnetica. Proteins placed by automatic annotation (unreviewed entries).

Member: UDP-N-acetylglucosamine diphosphorylase (EC 2.7.7.23); glucosamine-1-phosphate N-acetyltransferase (EC 2.3.1.157). Genes: glmU (DFR67_10353, A0A318RLD4)
  N-acetyl-alpha-D-glucosamine 1-phosphate + UTP + H(+) = UDP-N-acetyl-alpha-D-glucosamine + diphosphate [RHEA:13509]
  alpha-D-glucosamine 1-phosphate + acetyl-CoA = N-acetyl-alpha-D-glucosamine 1-phosphate + CoA + H(+) [RHEA:13725]

Pathway: LPS lipid A biosynthesis (bacterial outer membrane biogenesis) in Williamsia limnetica.
